Biosynthesis of unsaturated fatty acids - Euwallacea fornicatus (polyphagous shot-hole borer)
KEGG pathway efor01040
Organism: Euwallacea fornicatus (polyphagous shot-hole borer) (Eukaryotes > Animals > Insects > Coleoptera)
Derived from the reference map by orthology, which does not show that the pathway is active here.
Only part of this genome's gene assignments is listed here.
Class: Metabolism > Lipid metabolism

[beta-Oxidation, peroxisome, VLCFA (module M00861, complete in this genome)]
(1) (6Z,9Z,12Z,15Z,18Z,21Z)-Tetracosahexaenoyl-CoA => (2E,6Z,9Z,12Z,15Z,18Z,21Z)-Tetracosaheptaenoyl-CoA. (6Z,9Z,12Z,15Z,18Z,21Z)-Tetracosahexaenoyl-CoA + Oxygen <=> (2E,6Z,9Z,12Z,15Z,18Z,21Z)-Tetracosaheptaenoyl-CoA + Hydrogen peroxide (R07934, EC 1.3.3.6). Catalysed by acyl-CoA oxidase: 136343487, 136346532, 136346533, 136346534.
(2) (2E,6Z,9Z,12Z,15Z,18Z,21Z)-Tetracosaheptaenoyl-CoA => (3R,6Z,9Z,12Z,15Z,18Z,21Z)-3-Hydroxytetracosahexaenoyl-CoA. (3R,6Z,9Z,12Z,15Z,18Z,21Z)-3-Hydroxytetracosahexaenoyl-CoA <=> (2E,6Z,9Z,12Z,15Z,18Z,21Z)-Tetracosaheptaenoyl-CoA + H2O (R07935, EC 4.2.1.119). Catalysed by (3R)-3-hydroxyacyl-CoA dehydrogenase / 3a,7a,12a-trihydroxy-5b-cholest-24-enoyl-CoA hydratase / enoyl-CoA hydratase 2: 136341702.
(3) (3R,6Z,9Z,12Z,15Z,18Z,21Z)-3-Hydroxytetracosahexaenoyl-CoA => (6Z,9Z,12Z,15Z,18Z,21Z)-3-Oxotetracosahexaenoyl-CoA. (3R,6Z,9Z,12Z,15Z,18Z,21Z)-3-Hydroxytetracosahexaenoyl-CoA + NAD+ <=> (6Z,9Z,12Z,15Z,18Z,21Z)-3-Oxotetracosahexaenoyl-CoA + NADH + H+ (R07936, EC 1.1.1.-). Catalysed by (3R)-3-hydroxyacyl-CoA dehydrogenase / 3a,7a,12a-trihydroxy-5b-cholest-24-enoyl-CoA hydratase / enoyl-CoA hydratase 2: 136341702.
(4) (6Z,9Z,12Z,15Z,18Z,21Z)-3-Oxotetracosahexaenoyl-CoA => (4Z,7Z,10Z,13Z,16Z,19Z)-Docosahexaenoyl-CoA. (4Z,7Z,10Z,13Z,16Z,19Z)-Docosahexaenoyl-CoA + Acetyl-CoA <=> CoA + (6Z,9Z,12Z,15Z,18Z,21Z)-3-Oxotetracosahexaenoyl-CoA (R07937, EC 2.3.1.176). Catalysed by sterol carrier protein 2: ScpX (136343780).
(5) New starting compound: (6Z,9Z,12Z,15Z,18Z)-Tetracosapentaenoyl-CoA => (2E,6Z,9Z,12Z,15Z,18Z)-Tetracosahexaenoyl-CoA. (6Z,9Z,12Z,15Z,18Z)-Tetracosapentaenoyl-CoA + Oxygen <=> (2E,6Z,9Z,12Z,15Z,18Z)-Tetracosahexaenoyl-CoA + Hydrogen peroxide (R07950, EC 1.3.3.6). Catalysed by acyl-CoA oxidase: 136343487, 136346532, 136346533, 136346534.
(6) (2E,6Z,9Z,12Z,15Z,18Z)-Tetracosahexaenoyl-CoA => (3R,6Z,9Z,12Z,15Z,18Z)-3-Hydroxytetracosapentaenoyl-CoA. (3R,6Z,9Z,12Z,15Z,18Z)-3-Hydroxytetracosapentaenoyl-CoA <=> (2E,6Z,9Z,12Z,15Z,18Z)-Tetracosahexaenoyl-CoA + H2O (R07951, EC 4.2.1.119). Catalysed by (3R)-3-hydroxyacyl-CoA dehydrogenase / 3a,7a,12a-trihydroxy-5b-cholest-24-enoyl-CoA hydratase / enoyl-CoA hydratase 2: 136341702.
(7) (3R,6Z,9Z,12Z,15Z,18Z)-3-Hydroxytetracosapentaenoyl-CoA => (6Z,9Z,12Z,15Z,18Z)-3-Oxotetracosapentaenoyl-CoA. (3R,6Z,9Z,12Z,15Z,18Z)-3-Hydroxytetracosapentaenoyl-CoA + NAD+ <=> (6Z,9Z,12Z,15Z,18Z)-3-Oxotetracosapentaenoyl-CoA + NADH + H+ (R07952, EC 1.1.1.-). Catalysed by (3R)-3-hydroxyacyl-CoA dehydrogenase / 3a,7a,12a-trihydroxy-5b-cholest-24-enoyl-CoA hydratase / enoyl-CoA hydratase 2: 136341702.
(8) (6Z,9Z,12Z,15Z,18Z)-3-Oxotetracosapentaenoyl-CoA => (4Z,7Z,10Z,13Z,16Z)-Docosapentaenoyl-CoA. (4Z,7Z,10Z,13Z,16Z)-Docosapentaenoyl-CoA + Acetyl-CoA <=> CoA + (6Z,9Z,12Z,15Z,18Z)-3-Oxotetracosapentaenoyl-CoA (R07953, EC 2.3.1.176). Catalysed by sterol carrier protein 2: ScpX.

[Further reactions]
  Palmitoyl-CoA => 3-Oxostearoyl-CoA + CO2 + CoA. Malonyl-CoA + Palmitoyl-CoA <=> 3-Oxostearoyl-CoA + CoA + CO2 (R07758, EC 2.3.1.199). Catalysed by elongation of very long chain fatty acids protein 6: Baldspot (136344143).
  3-Oxostearoyl-CoA + NADPH + H+ => NADP+ + 3-Hydroxyoctadecanoyl-CoA. 3-Oxostearoyl-CoA + NADPH + H+ <=> 3-Hydroxyoctadecanoyl-CoA + NADP+ (R07759, EC 1.1.1.330). Catalysed by 17beta-estradiol 17-dehydrogenase / very-long-chain 3-oxoacyl-CoA reductase: spidey (136350596).
  3-Hydroxyoctadecanoyl-CoA => (2E)-Octadecenoyl-CoA. 3-Hydroxyoctadecanoyl-CoA <=> (2E)-Octadecenoyl-CoA + H2O (R07760, EC 4.2.1.134). Catalysed by very-long-chain (3R)-3-hydroxyacyl-CoA dehydratase: Hacd1 (136342312), Hacd2 (136349050).
  NADPH + H+ + (2E)-Octadecenoyl-CoA => Stearoyl-CoA. (2E)-Octadecenoyl-CoA + NADPH + H+ <=> Stearoyl-CoA + NADP+ (R07761, EC 1.3.1.93). Catalysed by very-long-chain enoyl-CoA reductase: Sc2 (136348580).

[Other genes on the map]
  136345768: elongation of very long chain fatty acids protein 4 [K10249; EC 2.3.1.199]
  136341771: very long chain fatty acid elongase AAEL008004-like [K10250; EC 2.3.1.199]

[Modules complete in this genome]
  Fatty acid elongation in endoplasmic reticulum (M00415)
  beta-Oxidation, peroxisome, VLCFA (M00861)
